DTTP biosynthesis in Corynebacterium pseudopelargi

Class: Pyrimidine metabolism. Proteins placed by automatic annotation (unreviewed entries).

Member: thymidylate synthase (EC 2.1.1.45). Genes: thyA (CPPEL_07985, A0A3G6IV94)
  dUMP + (6R)-5,10-methylene-5,6,7,8-tetrahydrofolate = 7,8-dihydrofolate + dTMP [RHEA:12104]
Member: thymidylate synthase (FAD) (EC 2.1.1.148). Genes: thyX (CPPEL_04750, A0A3G6IU34)
  dUMP + (6R)-5,10-methylene-5,6,7,8-tetrahydrofolate + NADPH + H(+) = dTMP + (6S)-5,6,7,8-tetrahydrofolate + NADP(+) [RHEA:29043]
